Heparan sulfate biosynthesis in Sapajus apella

Class: Glycan metabolism. Proteins placed by automatic annotation (unreviewed entries).

Member: [heparan sulfate]-glucosamine N-sulfotransferase (EC 2.8.2.8). Genes: NDST1 (A0A6J3FJY1)
  alpha-D-glucosaminyl-[heparan sulfate](n) + 3'-phosphoadenylyl sulfate = N-sulfo-alpha-D-glucosaminyl-[heparan sulfate](n) + adenosine 3',5'-bisphosphate + 2 H(+) [RHEA:21980]
Member: protein xylosyltransferase (EC 2.4.2.26). Genes: XYLT1 (A0A6J3EZ43), XYLT2 (A0A6J3I036)
  L-seryl-[protein] + UDP-alpha-D-xylose = 3-O-(beta-D-xylosyl)-L-seryl-[protein] + UDP + H(+) [RHEA:50192]
Other members. Genes: NDST2 (A0A6J3G2M5), NDST3 (A0A6J3J0K9), LOC116560909 (A0A6J3J0L3)
